One subsystem of EMBL GEMs Sphingomonas dokdonensis DSM 21029, a genome-scale metabolic model of Sphingomonas dokdonensis DSM 21029: 18 reactions and 25 genes.
The model file names no subsystems; reactions are grouped by the subsystem or pathway that their identifiers have in BiGG, VMH, KEGG or MetaCyc, so a group may be only a fragment of its pathway.

1. Alcohol dehydrogenase (ethanol, NADP), EC 1.1.1.1, 1.1.1.184, 1.1.1.2
   Ethanol + NADP+ ⇌ Acetaldehyde + H+ + NADPH  (cytosol)
   Genes: WP_088365699.1

2. Enolase, EC 4.2.1.11
   D-Glycerate 2-phosphate ⇌ H2O + Phosphoenolpyruvate  (cytosol)
   Genes: WP_088366411.1 or WP_088366915.1

3. Pyruvate kinase, EC 2.7.1.40
   ADP + H+ + Phosphoenolpyruvate → ATP + Pyruvate  (cytosol)
   Genes: WP_088366228.1 or WP_088366707.1

4. Fructose-bisphosphate aldolase, EC 4.1.2.13
   D-Fructose 1,6-bisphosphate ⇌ Dihydroxyacetone phosphate + Glyceraldehyde 3-phosphate  (cytosol)
   Genes: WP_088367583.1

5. Triose-phosphate isomerase, EC 5.3.1.1
   Dihydroxyacetone phosphate ⇌ Glyceraldehyde 3-phosphate  (cytosol)
   Genes: WP_088365614.1 or WP_088366959.1

6. Glyceraldehyde-3-phosphate dehydrogenase, EC 1.2.1.59
   Glyceraldehyde 3-phosphate + NAD+ + Phosphate ⇌ 3-Phospho-D-glyceroyl phosphate + H+ + NADH  (cytosol)
   Genes: WP_088365612.1

7. Phosphoglycerate kinase, EC 2.7.2.3
   3-Phospho-D-glycerate + ATP ⇌ 3-Phospho-D-glyceroyl phosphate + ADP  (cytosol)
   Genes: WP_088365614.1

8. Fructose-bisphosphatase, EC 3.1.3.11
   D-Fructose 1,6-bisphosphate + H2O → D-Fructose 6-phosphate + Phosphate  (cytosol)
   Genes: WP_088366490.1 or WP_088366884.1

9. Glucose 6 phosphate isomerase, EC 5.3.1.9
   Beta D glucose 6 phosphate ⇌ D-Fructose 6-phosphate  (cytosol)
   Genes: WP_088366278.1

10. Glucose-6-phosphate isomerase, EC 5.3.1.9
   D-Glucose 6-phosphate ⇌ D-Fructose 6-phosphate  (cytosol)
   Genes: WP_088366278.1

11. Hexokinase (D-glucose:ATP), EC 2.7.1.2
   ATP + D-Glucose → ADP + D-Glucose 6-phosphate + H+  (cytosol)
   Genes: WP_088365504.1 or WP_088366643.1

12. Phosphoglycerate mutase, EC 5.4.2.12
   D-Glycerate 2-phosphate ⇌ 3-Phospho-D-glycerate  (cytosol)
   Genes: WP_088365462.1 or WP_088366001.1 or WP_088366574.1 or WP_088367903.1 or WP_088368363.1

13. 1,4-alpha-glucan branching enzyme (glycogen -> bglycogen), EC 2.4.1.18
   Glycogen → Branching glycogen  (cytosol)
   Genes: WP_088366067.1

14. Glycogen phosphorylase, EC 2.4.1.1
   Branching glycogen + Phosphate → D-Glucose 1-phosphate  (cytosol)
   Genes: WP_088366066.1

15. Glucose-1-phosphate adenylyltransferase, EC 2.7.7.27
   ATP + D-Glucose 1-phosphate + H+ → ADPglucose + Diphosphate  (cytosol)
   Genes: WP_088365555.1 or WP_088366068.1

16. Glycogen synthase (ADPGlc), EC 2.4.1.21
   ADPglucose → ADP + Glycogen + H+  (cytosol)
   Genes: WP_088366069.1

17. Glycogen phosphorylase
   Glycogen + Phosphate → D-Glucose 1-phosphate  (cytosol)
   Genes: WP_088366066.1

18. Glycogen debranching enzyme (bglycogen -> glycogen), EC 2.4.1.18
   Branching glycogen → Glycogen  (cytosol)
   Genes: WP_088367691.1

Subsystem: Glycolysis / Gluconeogenesis